Pathway: Fatty acid degradation - Hipposideros armiger (great roundleaf bat)
KEGG pathway hai00071
Organism: Hipposideros armiger (great roundleaf bat) (Eukaryotes > Animals > Mammals > Chiroptera)
Derived from the reference map by orthology, which does not show that the pathway is active here.
Class: Metabolism > Lipid metabolism

beta-Oxidation (module M00087, complete in this genome)
1) Palmitoyl-CoA => trans-Hexadec-2-enoyl-CoA. Palmitoyl-CoA + FAD <=> trans-Hexadec-2-enoyl-CoA + FADH2 (R01279, EC 1.3.3.6, 1.3.8.7, 1.3.8.8, 1.3.8.9). Catalysed by acyl-CoA oxidase: ACOX3 (109372914), ACOX1 (109383700); acyl-CoA dehydrogenase: ACADM (109383516); long-chain-acyl-CoA dehydrogenase: ACADL (109390442); very long chain acyl-CoA dehydrogenase: ACADVL (109394616).
2) trans-Hexadec-2-enoyl-CoA <=> (S)-3-Hydroxyhexadecanoyl-CoA. (S)-3-Hydroxyhexadecanoyl-CoA <=> trans-Hexadec-2-enoyl-CoA + H2O (R04738, EC 4.2.1.17). Catalysed by enoyl-CoA hydratase: ECHS1 (109383526); enoyl-CoA hydratase / 3-hydroxyacyl-CoA dehydrogenase / 3,2-trans-enoyl-CoA isomerase: EHHADH (109396830); enoyl-CoA hydratase / long-chain 3-hydroxyacyl-CoA dehydrogenase: HADHA (109383051).
3) (S)-3-Hydroxyhexadecanoyl-CoA <=> 3-Oxopalmitoyl-CoA. (S)-3-Hydroxyhexadecanoyl-CoA + NAD+ <=> 3-Oxopalmitoyl-CoA + NADH + H+ (R04737, EC 1.1.1.211, 1.1.1.35). Catalysed by 3-hydroxyacyl-CoA dehydrogenase: HADH (109379463); enoyl-CoA hydratase / 3-hydroxyacyl-CoA dehydrogenase / 3,2-trans-enoyl-CoA isomerase: EHHADH; enoyl-CoA hydratase / long-chain 3-hydroxyacyl-CoA dehydrogenase: HADHA.
4) 3-Oxopalmitoyl-CoA <=> Tetradecanoyl-CoA + Acetyl-CoA. Tetradecanoyl-CoA + Acetyl-CoA <=> CoA + 3-Oxopalmitoyl-CoA (R03991, EC 2.3.1.16). Catalysed by acetyl-CoA acyltransferase 2: ACAA2 (109376904); acetyl-CoA acyltransferase: HADHB (109383145); acetyl-CoA acyltransferase 1: ACAA1 (109393490).
5) Tetradecanoyl-CoA => trans-Tetradec-2-enoyl-CoA. Tetradecanoyl-CoA + FAD <=> trans-Tetradec-2-enoyl-CoA + FADH2 (R03990, EC 1.3.3.6, 1.3.8.7, 1.3.8.8, 1.3.8.9). Catalysed by acyl-CoA oxidase: ACOX3, ACOX1; acyl-CoA dehydrogenase: ACADM; long-chain-acyl-CoA dehydrogenase: ACADL; very long chain acyl-CoA dehydrogenase: ACADVL.
6) trans-Tetradec-2-enoyl-CoA <=> (S)-3-Hydroxytetradecanoyl-CoA. (S)-3-Hydroxytetradecanoyl-CoA <=> trans-Tetradec-2-enoyl-CoA + H2O (R04740, EC 4.2.1.17). Catalysed by enoyl-CoA hydratase: ECHS1; enoyl-CoA hydratase / 3-hydroxyacyl-CoA dehydrogenase / 3,2-trans-enoyl-CoA isomerase: EHHADH; enoyl-CoA hydratase / long-chain 3-hydroxyacyl-CoA dehydrogenase: HADHA.
7) (S)-3-Hydroxytetradecanoyl-CoA <=> 3-Oxotetradecanoyl-CoA. (S)-3-Hydroxytetradecanoyl-CoA + NAD+ <=> 3-Oxotetradecanoyl-CoA + NADH (R04739, EC 1.1.1.211, 1.1.1.35). Catalysed by 3-hydroxyacyl-CoA dehydrogenase: HADH; enoyl-CoA hydratase / 3-hydroxyacyl-CoA dehydrogenase / 3,2-trans-enoyl-CoA isomerase: EHHADH; enoyl-CoA hydratase / long-chain 3-hydroxyacyl-CoA dehydrogenase: HADHA.
8) 3-Oxotetradecanoyl-CoA <=> Lauroyl-CoA + Acetyl-CoA. Lauroyl-CoA + Acetyl-CoA <=> CoA + 3-Oxotetradecanoyl-CoA (R03858, EC 2.3.1.16). Catalysed by acetyl-CoA acyltransferase 2: ACAA2; acetyl-CoA acyltransferase: HADHB; acetyl-CoA acyltransferase 1: ACAA1.
9) Lauroyl-CoA => 2-trans-Dodecenoyl-CoA. Lauroyl-CoA + FAD <=> 2-trans-Dodecenoyl-CoA + FADH2 (R03857, EC 1.3.3.6, 1.3.8.7, 1.3.8.8). Catalysed by acyl-CoA oxidase: ACOX3, ACOX1; acyl-CoA dehydrogenase: ACADM; long-chain-acyl-CoA dehydrogenase: ACADL.
10) 2-trans-Dodecenoyl-CoA <=> (S)-3-Hydroxydodecanoyl-CoA. (S)-3-Hydroxydodecanoyl-CoA <=> 2-trans-Dodecenoyl-CoA + H2O (R04170, EC 4.2.1.17). Catalysed by enoyl-CoA hydratase: ECHS1; enoyl-CoA hydratase / 3-hydroxyacyl-CoA dehydrogenase / 3,2-trans-enoyl-CoA isomerase: EHHADH; enoyl-CoA hydratase / long-chain 3-hydroxyacyl-CoA dehydrogenase: HADHA.
11) (S)-3-Hydroxydodecanoyl-CoA <=> 3-Oxododecanoyl-CoA. (S)-3-Hydroxydodecanoyl-CoA + NAD+ <=> 3-Oxododecanoyl-CoA + NADH + H+ (R04741, EC 1.1.1.211, 1.1.1.35). Catalysed by 3-hydroxyacyl-CoA dehydrogenase: HADH; enoyl-CoA hydratase / 3-hydroxyacyl-CoA dehydrogenase / 3,2-trans-enoyl-CoA isomerase: EHHADH; enoyl-CoA hydratase / long-chain 3-hydroxyacyl-CoA dehydrogenase: HADHA.
12) 3-Oxododecanoyl-CoA <=> Decanoyl-CoA + Acetyl-CoA. Decanoyl-CoA + Acetyl-CoA <=> CoA + 3-Oxododecanoyl-CoA (R04742, EC 2.3.1.16). Catalysed by acetyl-CoA acyltransferase 2: ACAA2; acetyl-CoA acyltransferase: HADHB; acetyl-CoA acyltransferase 1: ACAA1.
13) Decanoyl-CoA => trans-Dec-2-enoyl-CoA. Decanoyl-CoA + FAD <=> trans-Dec-2-enoyl-CoA + FADH2 (R04754, EC 1.3.3.6, 1.3.8.7, 1.3.8.8). Catalysed by acyl-CoA oxidase: ACOX3, ACOX1; acyl-CoA dehydrogenase: ACADM; long-chain-acyl-CoA dehydrogenase: ACADL.
14) trans-Dec-2-enoyl-CoA <=> (S)-Hydroxydecanoyl-CoA. (S)-Hydroxydecanoyl-CoA <=> trans-Dec-2-enoyl-CoA + H2O (R04744, EC 4.2.1.17). Catalysed by enoyl-CoA hydratase: ECHS1; enoyl-CoA hydratase / 3-hydroxyacyl-CoA dehydrogenase / 3,2-trans-enoyl-CoA isomerase: EHHADH; enoyl-CoA hydratase / long-chain 3-hydroxyacyl-CoA dehydrogenase: HADHA.
15) (S)-Hydroxydecanoyl-CoA <=> 3-Oxodecanoyl-CoA. (S)-Hydroxydecanoyl-CoA + NAD+ <=> 3-Oxodecanoyl-CoA + NADH + H+ (R04743, EC 1.1.1.211, 1.1.1.35). Catalysed by 3-hydroxyacyl-CoA dehydrogenase: HADH; enoyl-CoA hydratase / 3-hydroxyacyl-CoA dehydrogenase / 3,2-trans-enoyl-CoA isomerase: EHHADH; enoyl-CoA hydratase / long-chain 3-hydroxyacyl-CoA dehydrogenase: HADHA.
16) 3-Oxodecanoyl-CoA <=> Octanoyl-CoA + Acetyl-CoA. Octanoyl-CoA + Acetyl-CoA <=> CoA + 3-Oxodecanoyl-CoA (R03778, EC 2.3.1.16). Catalysed by acetyl-CoA acyltransferase 2: ACAA2; acetyl-CoA acyltransferase: HADHB; acetyl-CoA acyltransferase 1: ACAA1.
17) Octanoyl-CoA => trans-Oct-2-enoyl-CoA. Octanoyl-CoA + FAD <=> trans-Oct-2-enoyl-CoA + FADH2 (R03777, EC 1.3.3.6, 1.3.8.7, 1.3.8.8). Catalysed by acyl-CoA oxidase: ACOX3, ACOX1; acyl-CoA dehydrogenase: ACADM; long-chain-acyl-CoA dehydrogenase: ACADL.
18) trans-Oct-2-enoyl-CoA <=> (S)-3-Hydroxyoctanoyl-CoA. (S)-3-Hydroxyoctanoyl-CoA <=> trans-Oct-2-enoyl-CoA + H2O (R04746, EC 4.2.1.17). Catalysed by enoyl-CoA hydratase: ECHS1; enoyl-CoA hydratase / 3-hydroxyacyl-CoA dehydrogenase / 3,2-trans-enoyl-CoA isomerase: EHHADH; enoyl-CoA hydratase / long-chain 3-hydroxyacyl-CoA dehydrogenase: HADHA.
19) (S)-3-Hydroxyoctanoyl-CoA <=> 3-Oxooctanoyl-CoA. (S)-3-Hydroxyoctanoyl-CoA + NAD+ <=> 3-Oxooctanoyl-CoA + NADH + H+ (R04745, EC 1.1.1.211, 1.1.1.35). Catalysed by 3-hydroxyacyl-CoA dehydrogenase: HADH; enoyl-CoA hydratase / 3-hydroxyacyl-CoA dehydrogenase / 3,2-trans-enoyl-CoA isomerase: EHHADH; enoyl-CoA hydratase / long-chain 3-hydroxyacyl-CoA dehydrogenase: HADHA.
20) 3-Oxooctanoyl-CoA <=> Hexanoyl-CoA + Acetyl-CoA. Hexanoyl-CoA + Acetyl-CoA <=> CoA + 3-Oxooctanoyl-CoA (R04747, EC 2.3.1.16). Catalysed by acetyl-CoA acyltransferase 2: ACAA2; acetyl-CoA acyltransferase: HADHB; acetyl-CoA acyltransferase 1: ACAA1.
21) Hexanoyl-CoA => trans-Hex-2-enoyl-CoA. Hexanoyl-CoA + FAD <=> trans-Hex-2-enoyl-CoA + FADH2 (R04751, EC 1.3.3.6, 1.3.8.1, 1.3.8.5, 1.3.8.7, 1.3.8.8). Catalysed by acyl-CoA oxidase: ACOX3, ACOX1; butyryl-CoA dehydrogenase: ACADS (109386149); acyl-CoA dehydrogenase: ACADM; long-chain-acyl-CoA dehydrogenase: ACADL; short-chain 2-methylacyl-CoA dehydrogenase: ACADSB (109396916).
22) trans-Hex-2-enoyl-CoA <=> (S)-Hydroxyhexanoyl-CoA. (S)-Hydroxyhexanoyl-CoA <=> trans-Hex-2-enoyl-CoA + H2O (R04749, EC 4.2.1.17). Catalysed by enoyl-CoA hydratase: ECHS1; enoyl-CoA hydratase / 3-hydroxyacyl-CoA dehydrogenase / 3,2-trans-enoyl-CoA isomerase: EHHADH; enoyl-CoA hydratase / long-chain 3-hydroxyacyl-CoA dehydrogenase: HADHA.
23) (S)-Hydroxyhexanoyl-CoA <=> 3-Oxohexanoyl-CoA. (S)-Hydroxyhexanoyl-CoA + NAD+ <=> 3-Oxohexanoyl-CoA + NADH + H+ (R04748, EC 1.1.1.211, 1.1.1.35). Catalysed by 3-hydroxyacyl-CoA dehydrogenase: HADH; enoyl-CoA hydratase / 3-hydroxyacyl-CoA dehydrogenase / 3,2-trans-enoyl-CoA isomerase: EHHADH; enoyl-CoA hydratase / long-chain 3-hydroxyacyl-CoA dehydrogenase: HADHA.
24) 3-Oxohexanoyl-CoA <=> Butanoyl-CoA + Acetyl-CoA. Acetyl-CoA + Butanoyl-CoA <=> CoA + 3-Oxohexanoyl-CoA (R01177, EC 2.3.1.16, 2.3.1.9). Catalysed by acetyl-CoA C-acetyltransferase: ACAT1 (109371557); acetyl-CoA acyltransferase 2: ACAA2; acetyl-CoA acyltransferase: HADHB; acetyl-CoA acyltransferase 1: ACAA1.
25) Butanoyl-CoA => Crotonoyl-CoA. Butanoyl-CoA + FAD <=> FADH2 + Crotonoyl-CoA (R01175, EC 1.3.3.6, 1.3.8.1, 1.3.8.7). Catalysed by acyl-CoA oxidase: ACOX3, ACOX1; butyryl-CoA dehydrogenase: ACADS; acyl-CoA dehydrogenase: ACADM; short-chain 2-methylacyl-CoA dehydrogenase: ACADSB.
26) Crotonoyl-CoA <=> (S)-3-Hydroxybutanoyl-CoA. (S)-3-Hydroxybutanoyl-CoA <=> Crotonoyl-CoA + H2O (R03026, EC 4.2.1.17). Catalysed by enoyl-CoA hydratase: ECHS1; enoyl-CoA hydratase / 3-hydroxyacyl-CoA dehydrogenase / 3,2-trans-enoyl-CoA isomerase: EHHADH; enoyl-CoA hydratase / long-chain 3-hydroxyacyl-CoA dehydrogenase: HADHA.
27) (S)-3-Hydroxybutanoyl-CoA <=> Acetoacetyl-CoA. (S)-3-Hydroxybutanoyl-CoA + NAD+ <=> Acetoacetyl-CoA + NADH + H+ (R01975, EC 1.1.1.35). Catalysed by 3-hydroxyacyl-CoA dehydrogenase: HADH; enoyl-CoA hydratase / 3-hydroxyacyl-CoA dehydrogenase / 3,2-trans-enoyl-CoA isomerase: EHHADH.
28) Acetoacetyl-CoA <=> Acetyl-CoA. 2 Acetyl-CoA <=> CoA + Acetoacetyl-CoA (R00238, EC 2.3.1.16, 2.3.1.9). Catalysed by acetyl-CoA C-acetyltransferase: ACAT1; acetyl-CoA acyltransferase 2: ACAA2; acetyl-CoA acyltransferase: HADHB; acetyl-CoA acyltransferase 1: ACAA1.

Further reactions
  Hexadecanoic acid <=> Palmitoyl-CoA. ATP + Hexadecanoic acid + CoA <=> AMP + Palmitoyl-CoA + Diphosphate (R01280, EC 6.2.1.3). Catalysed by long-chain-fatty-acid---CoA ligase: ACSL4 (109376732), ACSL6 (109382614), ACSL5 (109384916), ACSL1 (109395842), ACSL3 (109396186); long-chain-fatty-acid---CoA ligase: ACSBG1 (109381450), ACSBG2 (109388563).
  L-Palmitoylcarnitine => Palmitoyl-CoA. Palmitoyl-CoA + L-Carnitine <=> CoA + L-Palmitoylcarnitine (R01923, EC 2.3.1.21). Catalysed by carnitine O-palmitoyltransferase 1, liver isoform: CPT1A (109389301); carnitine O-palmitoyltransferase 2: CPT2 (109395421); carnitine O-palmitoyltransferase 1, muscle isoform: CPT1B (109396636); carnitine O-palmitoyltransferase 1, brain isoform: CPT1C (109391119).
  Glutaryl-CoA => Crotonoyl-CoA. Glutaryl-CoA + FAD <=> FADH2 + Crotonoyl-CoA + CO2 (R02487, EC 1.3.8.6). Catalysed by glutaryl-CoA dehydrogenase: GCDH (109394285).
  cis,cis-3,6-Dodecadienoyl-CoA <=> trans,cis-Lauro-2,6-dienoyl-CoA (R04756, EC 5.3.3.8). Catalysed by enoyl-CoA hydratase / 3-hydroxyacyl-CoA dehydrogenase / 3,2-trans-enoyl-CoA isomerase: EHHADH; Delta3-Delta2-enoyl-CoA isomerase: ECI1 (109385913); Delta3-Delta2-enoyl-CoA isomerase: ECI2 (109396596).
  Primary alcohol <=> Aldehyde. Primary alcohol + NAD+ <=> Aldehyde + NADH + H+ (R00623, EC 1.1.1.1). Catalysed by S-(hydroxymethyl)glutathione dehydrogenase / alcohol dehydrogenase: ADH5 (109392931); alcohol dehydrogenase 1/7: 109392925, ADH1C (109392935); alcohol dehydrogenase 6: ADH6 (109392936); alcohol dehydrogenase 4: ADH4 (109392933).
  Aldehyde <=> Fatty acid. Aldehyde + NAD+ + H2O <=> Fatty acid + NADH + H+ (R00631, EC 1.2.1.3). Catalysed by aldehyde dehydrogenase (NAD+): ALDH3A2 (109382198), ALDH2 (109382254), ALDH1B1 (109386380), ALDH16A1 (109391108); aldehyde dehydrogenase family 9 member A1: ALDH9A1 (109385009); aldehyde dehydrogenase family 7 member A1: ALDH7A1 (109379078).
  Fatty acid => omega-Hydroxy fatty acid. Fatty acid + Oxygen + [Reduced NADPH---hemoprotein reductase] <=> omega-Hydroxy fatty acid + [Oxidized NADPH---hemoprotein reductase] + H2O (R01348, EC 1.14.14.80). Catalysed by long-chain fatty acid omega-monooxygenase: CYP2U1 (109379478).

Modules complete in this genome
  beta-Oxidation, acyl-CoA synthesis (M00086)
  beta-Oxidation (M00087)
